Pathway: Tryptophan metabolism - Gloeobacter morelensis
KEGG pathway gml00380
Organism: Gloeobacter morelensis (Prokaryotes > Bacteria > Cyanobacteriota > Gloeobacter)
Genes are placed on KEGG's reference pathway by orthology. The organism may not use every step.
Class: Metabolism > Amino acid metabolism

## Reactions
* L-Tryptophan => L-Formylkynurenine. L-Tryptophan + Oxygen <=> L-Formylkynurenine (R00678, EC 1.13.11.11). Catalysed by tryptophan 2,3-dioxygenase: ISF26_15260.
* 3-Hydroxyanthranilate => Cinnavalininate. 2 3-Hydroxyanthranilate + 4 Oxygen <=> Cinnavalininate + 2 Superoxide + 2 Hydrogen peroxide + 2 H+ (R02670, EC 1.11.1.21). Catalysed by catalase-peroxidase: katG (ISF26_03435).
* (Indol-3-yl)acetamide => Indole-3-acetate. (Indol-3-yl)acetamide + H2O <=> Indole-3-acetate + Ammonia (R03096, EC 3.5.1.4). Catalysed by amidase: ISF26_20915.
* 2-Oxoadipate => Glutaryl-CoA. 2-Oxoadipate + CoA + NAD+ <=> Glutaryl-CoA + CO2 + NADH + H+ (R01933, EC 1.2.1.-). Catalysed by dihydrolipoyl dehydrogenase: lpdA (ISF26_06565).
